Pathway: Terpenoid backbone biosynthesis - Candidatus Blochmannia vicinus (nom. nud.)
KEGG pathway bvx00900
Organism: Candidatus Blochmannia vicinus (nom. nud.) (Prokaryotes > Bacteria > Enterobacteria > Blochmanniella)
Derived from the reference map by orthology, which does not show that the pathway is active here.
Class: Metabolism > Metabolism of terpenoids and polyketides

Terpenoids, also known as isoprenoids, are a large class of natural products consisting of isoprene (C5) units. There are two biosynthetic pathways, the mevalonate pathway and the non-mevalonate pathway or the MEP/DOXP pathway, for the terpenoid building blocks: isopentenyl diphosphate (IPP) and dimethylallyl diphosphate (DMAPP). The action of prenyltransferases then generates higher-order building blocks: geranyl diphosphate (GPP), farsenyl diphosphate (FPP), and geranylgeranyl diphosphate (GGPP), which are the precursors of monoterpenoids (C10), sesquiterpenoids (C15), and diterpenoids (C20), respectively. Condensation of these building blocks gives rise to the precursors of sterols (C30) and carotenoids (C40). The MEP/DOXP pathway is absent in higher animals and fungi, but in green plants the MEP/DOXP and mevalonate pathways co-exist in separate cellular compartments. The MEP/DOXP pathway, operating in the plastids, is responsible for the formation of essential oil monoterpenes and linalyl acetate, some sesquiterpenes, diterpenes, and carotenoids and phytol. The mevalonate pathway, operating in the cytosol, gives rise to triterpenes, sterols, and most sesquiterpenes.

## C5 isoprenoid biosynthesis, non-mevalonate pathway (module M00096, partly present)
(1) D-Glyceraldehyde 3-phosphate + Pyruvate <=> 1-Deoxy-D-xylulose 5-phosphate. Pyruvate + D-Glyceraldehyde 3-phosphate <=> 1-Deoxy-D-xylulose 5-phosphate + CO2 (R05636, EC 2.2.1.7). Catalysed by 1-deoxy-D-xylulose-5-phosphate synthase: dxs (M9408_02785).
(2) 1-Deoxy-D-xylulose 5-phosphate => 2-C-Methyl-D-erythritol 4-phosphate. 2-C-Methyl-D-erythritol 4-phosphate + NADP+ <=> 1-Deoxy-D-xylulose 5-phosphate + NADPH + H+ (R05688, EC 1.1.1.267). Catalysed by 1-deoxy-D-xylulose-5-phosphate reductoisomerase: ispC (M9408_02985).
(3) 2-C-Methyl-D-erythritol 4-phosphate => 4-(Cytidine 5'-diphospho)-2-C-methyl-D-erythritol. 2-C-Methyl-D-erythritol 4-phosphate + CTP <=> 4-(Cytidine 5'-diphospho)-2-C-methyl-D-erythritol + Diphosphate (R05633, EC 2.7.7.60). Catalysed by 2-C-methyl-D-erythritol 4-phosphate cytidylyltransferase: ispD (M9408_02420).
(4) 4-(Cytidine 5'-diphospho)-2-C-methyl-D-erythritol => 2-Phospho-4-(cytidine 5'-diphospho)-2-C-methyl-D-erythritol. 4-(Cytidine 5'-diphospho)-2-C-methyl-D-erythritol + ATP <=> 2-Phospho-4-(cytidine 5'-diphospho)-2-C-methyl-D-erythritol + ADP (R05634, EC 2.7.1.148). Catalysed by 4-diphosphocytidyl-2-C-methyl-D-erythritol kinase: ispE (M9408_00060).
(5) 2-Phospho-4-(cytidine 5'-diphospho)-2-C-methyl-D-erythritol => 2-C-Methyl-D-erythritol 2,4-cyclodiphosphate. 2-Phospho-4-(cytidine 5'-diphospho)-2-C-methyl-D-erythritol <=> 2-C-Methyl-D-erythritol 2,4-cyclodiphosphate + CMP (R05637, EC 4.6.1.12). Catalysed by 2-C-methyl-D-erythritol 2,4-cyclodiphosphate synthase: ispF (M9408_02425).
(6) 2-C-Methyl-D-erythritol 2,4-cyclodiphosphate => 1-Hydroxy-2-methyl-2-butenyl 4-diphosphate. 2-C-Methyl-D-erythritol 2,4-cyclodiphosphate + 2 Reduced ferredoxin <=> 1-Hydroxy-2-methyl-2-butenyl 4-diphosphate + H2O + 2 Oxidized ferredoxin (R08689, EC 1.17.7.1). Catalysed by (E)-4-hydroxy-3-methylbut-2-enyl-diphosphate synthase: ispG (M9408_01025). Alternatively: 1-Hydroxy-2-methyl-2-butenyl 4-diphosphate + H2O + Oxidized flavodoxin <=> 2-C-Methyl-D-erythritol 2,4-cyclodiphosphate + Reduced flavodoxin (R10859, EC 1.17.7.3). Catalysed by (E)-4-hydroxy-3-methylbut-2-enyl-diphosphate synthase: ispG.
(7) 1-Hydroxy-2-methyl-2-butenyl 4-diphosphate => Isopentenyl diphosphate. 1-Hydroxy-2-methyl-2-butenyl 4-diphosphate + 2 Reduced ferredoxin + 2 H+ <=> Isopentenyl diphosphate + 2 Oxidized ferredoxin + H2O (R05884, EC 1.17.7.4). Catalysed by 4-hydroxy-3-methylbut-2-en-1-yl diphosphate reductase: ispH (M9408_02180).
(8) Isopentenyl diphosphate <=> Dimethylallyl diphosphate. Reaction R01123. No gene is listed for this step.

## C10-C20 isoprenoid biosynthesis, bacteria (module M00364, partly present)
(1) Dimethylallyl diphosphate + Isopentenyl diphosphate => Geranyl diphosphate. Dimethylallyl diphosphate + Isopentenyl diphosphate <=> Diphosphate + Geranyl diphosphate (R01658, EC 2.5.1.1). Catalysed by farnesyl diphosphate synthase: ispA (M9408_02790).
(2) Geranyl diphosphate + Isopentenyl diphosphate => trans,trans-Farnesyl diphosphate. Geranyl diphosphate + Isopentenyl diphosphate <=> Diphosphate + trans,trans-Farnesyl diphosphate (R02003, EC 2.5.1.10). Catalysed by farnesyl diphosphate synthase: ispA.
(3) trans,trans-Farnesyl diphosphate + Isopentenyl diphosphate => Geranylgeranyl diphosphate. Reaction R02061. No gene is listed for this step.

## Further reactions
trans-Anhydromevalonate 5-phosphate => Isopentenyl phosphate. trans-Anhydromevalonate 5-phosphate <=> Isopentenyl phosphate + CO2 (R12895, EC 4.1.1.126). Catalysed by flavin prenyltransferase: M9408_00205.
1-Hydroxy-2-methyl-2-butenyl 4-diphosphate => Dimethylallyl diphosphate. Dimethylallyl diphosphate + 2 Oxidized ferredoxin + H2O <=> 1-Hydroxy-2-methyl-2-butenyl 4-diphosphate + 2 Reduced ferredoxin + 2 H+ (R08210, EC 1.17.7.4). Catalysed by 4-hydroxy-3-methylbut-2-en-1-yl diphosphate reductase: ispH.
trans,trans-Farnesyl diphosphate => di-trans,poly-cis-Undecaprenyl diphosphate. trans,trans-Farnesyl diphosphate + 8 Isopentenyl diphosphate <=> di-trans,poly-cis-Undecaprenyl diphosphate + 8 Diphosphate (R06447, EC 2.5.1.31). Catalysed by undecaprenyl diphosphate synthase: uppS (M9408_02990).
trans,trans-Farnesyl diphosphate => all-trans-Octaprenyl diphosphate. trans,trans-Farnesyl diphosphate + 5 Isopentenyl diphosphate <=> all-trans-Octaprenyl diphosphate + 5 Diphosphate (R09248, EC 2.5.1.90). Catalysed by octaprenyl-diphosphate synthase: ispB (M9408_02035).

## Compounds on the reference map, across all species
Pyruvate; Acetyl-CoA; D-Glyceraldehyde 3-phosphate; Isopentenyl diphosphate; Dimethylallyl diphosphate; Acetoacetyl-CoA; Geranyl diphosphate; Geranylgeranyl diphosphate; (S)-3-Hydroxy-3-methylglutaryl-CoA; (R)-Mevalonate; trans,trans-Farnesyl diphosphate; (R)-5-Phosphomevalonate; (2E,6E)-Farnesol; (R)-5-Diphosphomevalonate; all-trans-Hexaprenyl diphosphate; cis-1,4-Polyisoprene; 2-trans,6-trans-Farnesal; all-trans-Nonaprenyl diphosphate; all-trans-Octaprenyl diphosphate; all-trans-Heptaprenyl diphosphate; Protein C-terminal S-farnesyl-L-cysteine; di-trans,poly-cis-Undecaprenyl diphosphate; Protein C-terminal S-farnesyl-L-cysteine methyl ester; Phytyl diphosphate; ditrans,polycis-Polyprenyl diphosphate; Polyprenol; 2-C-Methyl-D-erythritol 4-phosphate; 4-(Cytidine 5'-diphospho)-2-C-methyl-D-erythritol; 2-Phospho-4-(cytidine 5'-diphospho)-2-C-methyl-D-erythritol; 1-Deoxy-D-xylulose 5-phosphate; 2-C-Methyl-D-erythritol 2,4-cyclodiphosphate; 1-Hydroxy-2-methyl-2-butenyl 4-diphosphate; Isoprene; 2-cis,6-trans-Farnesyl diphosphate; all-trans-Decaprenyl diphosphate; trans,octacis-Decaprenyl diphosphate; Farnesylcysteine; 2-cis,6-cis-Farnesyl diphosphate; tritrans,heptacis-Undecaprenyl diphosphate; trans,polycis-Polyprenyl diphosphate; S-Farnesyl protein; trans,trans-Farnesyl phosphate; Isopentenyl phosphate; (R)-Mevalonate 3-phosphate; (R)-Mevalonate 3,5-bisphosphate; trans-Anhydromevalonate 5-phosphate

## Related pathways
Glycolysis / Gluconeogenesis; Ubiquinone and other terpenoid-quinone biosynthesis; Cysteine and methionine metabolism
